Selenocysteinyl-tRNA(Sec) biosynthesis in Gracilibacillus ureilyticus

Class: Aminoacyl-tRNA biosynthesis. Proteins placed by automatic annotation (unreviewed entries).

Sub-pathway: L-seryl-tRNA(Sec) from L-serine and tRNA(Sec)
Step 1 of 1: serine--tRNA ligase (EC 6.1.1.11). Genes: serS (SAMN04487944_12061, A0A1H9V181)
  tRNA(Sec) + L-serine + ATP = L-seryl-tRNA(Sec) + AMP + diphosphate + H(+) [RHEA:42580]
  tRNA(Ser) + L-serine + ATP = L-seryl-tRNA(Ser) + AMP + diphosphate + H(+) [RHEA:12292]
